# Chromatin organisation > nucleosome remodeling > ETL1 chromatin remodeling complex

Organism: Lactuca sativa
Source: MapMan bin assignment (PLAZA 5.0)

Chromatin organisation > nucleosome remodeling > ETL1 chromatin remodeling complex > ATPase component Etl1 (1):
Lsat_1_v5_gn_5_35300

Identifier: 12.4.6
Parent bin: Chromatin organisation > nucleosome remodeling
Child terms with annotated genes: Chromatin organisation > nucleosome remodeling > ETL1 chromatin remodeling complex > ATPase component Etl1 (1)
